Tricarboxylic acid cycle in Nitrospira moscoviensis

Class: Carbohydrate metabolism. Proteins placed by automatic annotation (unreviewed entries).

Sub-pathway: (S)-malate from fumarate
Step 1 of 1: fumarate hydratase (EC 4.2.1.2). Genes: fumC (NITMOv2_2088, A0A0K2GC26)
  (S)-malate = fumarate + H2O [RHEA:12460]

Sub-pathway: isocitrate from oxaloacetate
Step 1 of 2: citrate synthase (unknown stereospecificity) (EC 2.3.3.16); citrate (Si)-synthase (EC 2.3.3.1). Genes: gltA (NITMOv2_2090, A0A0K2GD35)
  oxaloacetate + acetyl-CoA + H2O = citrate + CoA + H(+) [RHEA:16845]
Step 1 of 2: citrate synthase (unknown stereospecificity) (EC 2.3.3.16); citrate (Si)-synthase (EC 2.3.3.1); 2-methylcitrate synthase (EC 2.3.3.5). Genes: prpC (NITMOv2_0045, A0A0K2G6L4)
  oxaloacetate + acetyl-CoA + H2O = citrate + CoA + H(+) [RHEA:16845]
  propanoyl-CoA + oxaloacetate + H2O = (2S,3S)-2-methylcitrate + CoA + H(+) [RHEA:23780]
Step 2 of 2: aconitate hydratase (EC 4.2.1.3). Genes: acnA (NITMOv2_0692, A0A0K2G845)
  citrate = D-threo-isocitrate [RHEA:10336]

Sub-pathway: succinate from succinyl-CoA (ligase route)
Step 1 of 1: succinate--CoA ligase (ADP-forming) (EC 6.2.1.5); succinate--CoA ligase (GDP-forming) (EC 6.2.1.4). Genes: sucD (NITMOv2_0697, A0A0K2G850), sucC (NITMOv2_0696, A0A0K2G945)
  succinate + ATP + CoA = succinyl-CoA + ADP + phosphate [RHEA:17661]
  GTP + succinate + CoA = succinyl-CoA + GDP + phosphate [RHEA:22120]

Not placed at a step:
Other members. Genes: aclA (NITMOv2_0691, A0A0K2G940)
